L-tyrosine biosynthesis in Vibrio marinisediminis

Class: Amino-acid biosynthesis. Proteins placed by automatic annotation (unreviewed entries).

Sub-pathway: (4-hydroxyphenyl)pyruvate from prephenate (NAD(+) route)
Step 1 of 1: prephenate dehydrogenase (EC 1.3.1.12); chorismate mutase (EC 5.4.99.5). Genes: tyrA (H2O73_19255, A0A7W2IVD8)
  prephenate + NAD(+) = 3-(4-hydroxyphenyl)pyruvate + CO2 + NADH [RHEA:13869]
  chorismate = prephenate [RHEA:13897]
